A KEGG organism pathway
Organism: Bartonella tribocorum BM1374166 (Prokaryotes > Bacteria > Alphaproteobacteria > Bartonella)
The steps and any description are KEGG's general ones. This genome's genes are matched to them by orthology.

[Genes]
- BM1374166_01644: 16S ribosomal RNA [K01977]
- BM1374166_01810: 16S ribosomal RNA [K01977]
- BM1374166_01641: 23S ribosomal RNA [K01980]
- BM1374166_01807: 23S ribosomal RNA [K01980]
- BM1374166_01640: 5S ribosomal RNA [K01985]
- BM1374166_01806: 5S ribosomal RNA [K01985]
- rpsA (BM1374166_00077): 30S ribosomal protein S1 [K02945]
- rpsB (BM1374166_00850): 30S ribosomal protein S2 [K02967]
- rpsC (BM1374166_01436): 30S ribosomal protein S3 [K02982]
- rpsD (BM1374166_01092): 30S ribosomal protein S4 [K02986]
- rpsE (BM1374166_01425): 30S ribosomal protein S5 [K02988]
- rpsF (BM1374166_00753): 30S ribosomal protein S6 [K02990]
- rpsG (BM1374166_01446): 30S ribosomal protein S7 [K02992]
- rpsH (BM1374166_01428): 30S ribosomal protein S8 [K02994]
- rpsI (BM1374166_01402): 30S ribosomal protein S9 [K02996]
- rpsJ (BM1374166_01443): 30S ribosomal protein S10 [K02946]
- rpsK (BM1374166_01419): 30S ribosomal protein S11 [K02948]
- rpsL (BM1374166_01447): 30S ribosomal protein S12 [K02950]
- rpsM (BM1374166_01420): 30S ribosomal protein S13 [K02952]
- rpsN (BM1374166_01429): 30S ribosomal protein S14 [K02954]
- rpsO (BM1374166_00212): 30S ribosomal protein S15 [K02956]
- rpsP (BM1374166_02222): 30S ribosomal protein S16 [K02959]
- rpsQ (BM1374166_01433): 30S ribosomal protein S17 [K02961]
- rpsR (BM1374166_00752): 30S ribosomal protein S18 [K02963]
- rpsS (BM1374166_01438): 30S ribosomal protein S19 [K02965]
- rpsT (BM1374166_00111): 30S ribosomal protein S20 [K02968]
- rpsU (BM1374166_00127): 30S ribosomal protein S21 [K02970]
- rplA (BM1374166_00834): 50S ribosomal protein L1 [K02863]
- rplB (BM1374166_01439): 50S ribosomal protein L2 [K02886]
- rplC (BM1374166_01442): 50S ribosomal protein L3 [K02906]
- rplD (BM1374166_01441): 50S ribosomal protein L4 [K02926]
- rplE (BM1374166_01430): 50S ribosomal protein L5 [K02931]
- rplF (BM1374166_01427): 50S ribosomal protein L6 [K02933]
- rplI (BM1374166_00750): 50S ribosomal protein L9 [K02939]
- rplJ (BM1374166_00835): 50S ribosomal protein L10 [K02864]
- rplK (BM1374166_00833): 50S ribosomal protein L11 [K02867]
- rplL (BM1374166_00836): 50S ribosomal protein L7/L12 [K02935]
- rplM (BM1374166_01401): 50S ribosomal protein L13 [K02871]
- rplN (BM1374166_01432): 50S ribosomal protein L14 [K02874]
- rplO (BM1374166_01423): 50S ribosomal protein L15 [K02876]
- rplP (BM1374166_01435): 50S ribosomal protein L16 [K02878]
- rplQ (BM1374166_01417): 50S ribosomal protein L17 [K02879]
- rplR (BM1374166_01426): 50S ribosomal protein L18 [K02881]
- rplS (BM1374166_02203): 50S ribosomal protein L19 [K02884]
- rplT (BM1374166_00087): 50S ribosomal protein L20 [K02887]
- rplU (BM1374166_00134): 50S ribosomal protein L21 [K02888]
- rplV (BM1374166_01437): 50S ribosomal protein L22 [K02890]
- rplW (BM1374166_01440): 50S ribosomal protein L23 [K02892]
- rplX (BM1374166_01431): 50S ribosomal protein L24 [K02895]
- rplY (BM1374166_00678): 50S ribosomal protein L25/general stress protein Ctc [K02897]
- rpmA (BM1374166_00135): 50S ribosomal protein L27 [K02899]
- rpmB (BM1374166_02213): 50S ribosomal protein L28 [K02902]
- rpmC (BM1374166_01434): 50S ribosomal protein L29 [K02904]
- rpmD (BM1374166_01424): 50S ribosomal protein L30 [K02907]
- rpmE (BM1374166_02101): 50S ribosomal protein L31 [K02909]
- rpmF_1 (BM1374166_02128): 50S ribosomal protein L32 [K02911]
- rpmF_2 (BM1374166_02129): 50S ribosomal protein L32 [K02911]
- rpmF_3 (BM1374166_02130): 50S ribosomal protein L32 [K02911]
- rpmG (BM1374166_01065): 50S ribosomal protein L33 [K02913]
- rpmI (BM1374166_00088): 50S ribosomal protein L35 [K02916]

This pathway is Ribosome - Bartonella tribocorum BM1374166.
KEGG pathway btx03010
Class: Genetic Information Processing > Translation
